Organism: Chlamydomonas reinhardtii
Source: MapMan bin assignment (PLAZA 5.0)

Component cpTatC (1):
CHLRE_03g145887v5

Component Tha4 (1):
- CHLRE_10g438550v5 (uncharacterized protein)

Component HCF106 (1):
CHLRE_08g371650v5

MapMan bin: Protein translocation > chloroplast > thylakoid membrane Tat translocation system
Identifier: 23.1.6
Parent bin: Protein translocation > chloroplast
Child terms with annotated genes: Protein translocation > chloroplast > thylakoid membrane Tat translocation system > component cpTatC (1); Protein translocation > chloroplast > thylakoid membrane Tat translocation system > component Tha4 (1); Protein translocation > chloroplast > thylakoid membrane Tat translocation system > component HCF106 (1)
